A KEGG organism pathway
Organism: Rhodophyticola sp. CCM32 (Prokaryotes > Bacteria > Alphaproteobacteria > Rhodophyticola)
The steps and any description are KEGG's general ones. This genome's genes are matched to them by orthology.

Genes:
- secY (E2K80_17805): preprotein translocase subunit SecY [K03076]
- secE (E2K80_17580): preprotein translocase subunit SecE [K03073]
- secG (E2K80_01715): preprotein translocase subunit SecG [K03075]
- secD (E2K80_01455): protein translocase subunit SecD [K03072]
- secF (E2K80_01460): protein translocase subunit SecF [K03074]
- yidC (E2K80_17920): membrane protein insertase YidC [K03217]
- secA (E2K80_16320): preprotein translocase subunit SecA [K03070; EC 7.4.2.8]
- secB (E2K80_16090): protein-export chaperone SecB [K03071]
- E2K80_13080: signal recognition particle protein [K03106; EC 3.6.5.4]
- ffs (E2K80_17270): signal recognition particle sRNA small type [K01983]
- ftsY (E2K80_05035): signal recognition particle-docking protein FtsY [K03110]
- tatA (E2K80_05005): twin-arginine translocase TatA/TatE family subunit [K03116]
- tatB (E2K80_05010): twin-arginine translocase subunit TatB [K03117]
- tatC (E2K80_05015): twin-arginine translocase subunit TatC [K03118]
- lepB (E2K80_17385): signal peptidase I [K03100; EC 3.4.21.89]
- E2K80_16810: signal peptidase II [K03101; EC 3.4.23.36]

This pathway is Protein export - Rhodophyticola sp. CCM32.
KEGG pathway boo03060
Class: Genetic Information Processing > Folding, sorting and degradation
